# Cobalamin transport and metabolism - Tolypothrix sp. PCC 7910
KEGG pathway toq04980
Organism: Tolypothrix sp. PCC 7910 (Prokaryotes > Bacteria > Cyanobacteriota > Tolypothrix)
Projected from a reference pathway through KEGG orthologs, so not all of it need apply to this organism.
Class: Organismal Systems > Digestive system

[Interactions and regulation (reference wiring, genes placed by orthology)]
  HCG51_22560 [MMAB] activates Cob(II)alamin by binding.

[Genes]
  HCG51_22560: P-loop NTPase family protein [K00798; EC 2.5.1.17]
  metH (HCG51_14890): methionine synthase [K00548; EC 2.1.1.13]
